One subsystem of Gut microbiome atlas model msp_0867, a genome-scale metabolic model of unclassified Clostridiales 5 (metagenomic species pangenome msp_0867): 6 reactions.
The model file names no subsystems; reactions are grouped by the subsystem or pathway that their identifiers have in BiGG, VMH, KEGG or MetaCyc, so a group may be only a fragment of its pathway.

- H2O + 5-Amino-6--5-phosphoribitylaminouracil => Phosphate + H+ + 4--1-D-Ribitylamino-5-aminouracil in the cytosol. pyrimidine phosphatase (EC 3.1.3.-), no gene assigned.
- 4--1-D-Ribitylamino-5-aminouracil + 3-4-dihydroxy-2-butanone4-phosphate <=> 2 H2O + Phosphate + H+ + 6-7-Dimethyl-8--1-D-ribityllumazine in the cytosol. 6,7-Dimethyl-8-(1-D-ribityl)lumazine:6,7-dimethyl-8-(1-D-ribityl) (EC 2.5.1.9), no gene assigned.
- 2 6-7-Dimethyl-8--1-D-ribityllumazine => Riboflavin + 4--1-D-Ribitylamino-5-aminouracil in the cytosol. 6,7-Dimethyl-8-(1-D-ribityl)lumazine:6,7-dimethyl-8-(1-D-ribityl) (EC 2.5.1.9), no gene assigned.
- ATP + Riboflavin => ADP + FMN in the cytosol. ATP:riboflavin 5'-phosphotransferase (EC 2.7.1.26), no gene assigned.
- ATP + FMN => PPi + FAD in the cytosol. ATP:FMN adenylyltransferase (EC 2.7.7.2), no gene assigned.
- H2O + FMN => Phosphate + H+ + Riboflavin in the cytosol. Riboflavin-5-phosphate phosphohydrolase (acid optimum) (EC 3.1.3.2), no gene assigned.

Subsystem: Riboflavin metabolism